Integrated stress response (ISR) signaling pathway - Magnetococcus marinus
KEGG pathway mgm04156
Organism: Magnetococcus marinus (Prokaryotes > Bacteria > other Pseudomonadota > Magnetococcus)
The steps and any description are KEGG's general ones. This genome's genes are matched to them by orthology.
Class: Cellular Processes > Cell growth and death

[Genes]
* Mmc1_0510: chaperone protein DnaK [K04043]
* Mmc1_0295: chaperonin GroEL [K04077; EC 5.6.1.7]
* Mmc1_1694: heat shock protein Hsp90 [K04079]
